Organism: Klebsiella pneumoniae IS43. Proteins placed by automatic annotation (unreviewed entries).

Other members. Genes: arnT (W1DRD1)

Pathway: 4-amino-4-deoxy-beta-L-arabinose-lipid A biosynthesis (lipopolysaccharide metabolism) in Klebsiella pneumoniae IS43.
